# Dopaminergic synapse - Panthera tigris altaica (Amur tiger)
KEGG pathway ptg04728
Organism: Panthera tigris altaica (Amur tiger) (Eukaryotes > Animals > Mammals > Carnivora)
Derived from the reference map by orthology, which does not show that the pathway is active here.
Class: Organismal Systems > Nervous system

Dopamine (DA) is an important and prototypical slow neurotransmitter in the mammalian brain, where it controls a variety of functions including locomotor activity, motivation and reward, learning and memory, and endocrine regulation. Once released from presynaptic axonal terminals, DA interacts with at least five receptor subtypes in the central nervous system (CNS), which have been divided into two groups: the D1-like receptors (D1Rs), comprising D1 and D5 receptors, both positively coupled to adenylyl cyclase and cAMP production, and the D2-like receptors (D2Rs), comprising D2, D3, and D4 receptors, whose activation results in inhibition of adenylyl cyclase and suppression of cAMP production. In addition, D1Rs and D2Rs modulate intracellular Ca2+ levels and a number of Ca2+ -dependent intracellular signaling processes. Through diverse cAMP- and Ca2+-dependent and - independent mechanisms, DA influences neuronal activity, synaptic plasticity, and behavior. Presynaptically localized D2Rs regulate synthesis and release of DA as the main autoreceptor of the dopaminergic system.

Interactions and regulation (reference wiring, genes placed by orthology):
* Dopamine activates DRD2, DRD1, DRD5 and DRD3.
* DRD2 indirectly inhibits TH.
* DRD5 activates GNAQ and GNAS/GNAL.
* GNAS/GNAL activates ADCY5.
* ADCY5 activates 3',5'-Cyclic AMP.
* 3',5'-Cyclic AMP activates PRKACA/PRKACB.
* PRKACA/PRKACB activates CREB1 group (CREB1, ATF2, ATF4, CREB3L2, CREB3L1, CREB3, CREB3L4, CREB3L3, CREB5, ATF6B), PPP1R1B, CACNA1C/CACNA1D, GRIN2A/GRIN2B and GRIA1 group (GRIA1, GRIA2, GRIA3, GRIA4) by phosphorylation.
* PRKACA/PRKACB indirectly activates MAPK12 group (MAPK12, MAPK11, MAPK13, MAPK14, MAPK8, MAPK10, MAPK9).
* PRKACA/PRKACB inhibits SCN1A by phosphorylation.
* MAPK12 group activates FOS.
* PPP1R1B inhibits PPP1CC/PPP1CB/PPP1CA.
* PPP1CC/PPP1CB/PPP1CA inhibits CACNA1C/CACNA1D, GRIN2A/GRIN2B and GRIA1 group by dephosphorylation.
* GNAQ activates PLCB2 group (PLCB2, PLCB4, PLCB1, PLCB3).
* PLCB2 group activates D-myo-Inositol 1,4,5-trisphosphate and Diacylglycerol.
* D-myo-Inositol 1,4,5-trisphosphate activates ITPR1/ITPR2/ITPR3.
* Diacylglycerol activates PRKCA/PRKCB/PRKCG.
* PRKCA/PRKCB/PRKCG activates FOS.
* DRD1 activates GNAQ and GNAS/GNAL.
* DRD1 binds CALY.
* DRD2 activates SLC6A3.
* DRD2 activates GNAI3 group (GNAI3, GNAI1, GNAI2, GNAO1, GNB1, GNB2, GNB3, GNB4, GNB5, GNG2, GNG3, GNG4, GNG7, GNG10, GNG11, GNG12, GNG13, GNGT1, GNGT2) and the complex of ARRB1/ARRB2 + PPP2CA group (PPP2CA, PPP2CB, PPP2R1A, PPP2R1B, PPP2R2D, PPP2R2B, PPP2R2A, PPP2R2C, PPP2R3C, PPP2R3A, PPP2R5E, PPP2R5A, PPP2R5B, PPP2R5C, PPP2R5D).
* GNAI3 group activates KCNJ5/102959759 [KCNJ3]/102966763 [KCNJ6] and PLCB2 group.
* GNAI3 group inhibits CACNA1A/CACNA1B, SCN1A and ADCY5.
* DRD3 activates GNAI3 group.
* Calcium cation activates CALML4 group (CALML4, CALML6, CALM1, CALM3, CALM2, CALML3, 102960923 [CALM], 102963939 [CALM], 102971520 [CALM]), PRKCA/PRKCB/PRKCG and CREB1 group.
* CALML4 group activates PPP3CC/PPP3CA/PPP3CB and CAMK2D group (CAMK2D, CAMK2G, CAMK2B, CAMK2A).
* PPP3CC/PPP3CA/PPP3CB inhibits PPP1R1B and CACNA1C/CACNA1D by dephosphorylation.
* PPP2CA group inhibits AKT3/AKT2 by dephosphorylation.
* AKT3/AKT2 inhibits GSK3A/GSK3B by phosphorylation.
* GSK3A/GSK3B indirectly inhibits GRIN2A/GRIN2B and the complex of KIF5B/KIF5A/KIF5C + GRIA1 group.
* GSK3A/GSK3B indirectly activates the complex of CLOCK + ARNTL.

Genes:
* MAOB (102961494): amine oxidase [flavin-containing] B [K00274; EC 1.4.3.4]
* MAOA (102961954): monoamine oxidase A [K00274; EC 1.4.3.4]
* TH (102954972): tyrosine hydroxylase [K00501; EC 1.14.16.2]
* COMT (102959975): catechol-O-methyltransferase [K00545; EC 2.1.1.6]
* 102971592: transmembrane O-methyltransferase [K00545; EC 2.1.1.6]
* DDC (102955370): dopa decarboxylase [K01593; EC 4.1.1.28, 4.1.1.105]
* CALML4 (102950182): calmodulin like 4 [K02183]
* CALML6 (102950842): calmodulin like 6 [K02183]
* CALM1 (102951822): calmodulin 1 [K02183]
* CALM3 (102953457): calmodulin 3 [K02183]
* CALM2 (102954552): calmodulin 2 [K02183]
* 102960923: calmodulin-like [K02183]
* 102963939: calmodulin-like [K02183]
* CALML3 (102964234): calmodulin-like protein 3 [K02183]
* 102971520: calmodulin-alpha-like [K02183]
* CLOCK (102954901): clock circadian regulator [K02223; EC 2.3.1.48]
* ARNTL (102964622): aryl hydrocarbon receptor nuclear translocator like [K02296]
* PRKCA (102968590): protein kinase C alpha [K02677; EC 2.7.11.13]
* GSK3B (102961382): glycogen synthase kinase 3 beta [K03083; EC 2.7.11.26]
* PPP2R1A (102951141): protein phosphatase 2 scaffold subunit Aalpha [K03456]
* PPP2R1B (102961543): protein phosphatase 2 scaffold subunit Abeta [K03456]
* DRD1 (102959390): dopamine receptor D1 [K04144]
* DRD2 (102962968): dopamine receptor D2 [K04145]
* DRD3 (102956080): dopamine receptor D3 [K04146]
* CACNA1A (102962991): calcium voltage-gated channel subunit alpha1 A [K04344]
* PRKACA (102948983): protein kinase cAMP-activated catalytic subunit alpha [K04345; EC 2.7.11.11]
* PRKACB (102972158): protein kinase cAMP-activated catalytic subunit beta [K04345; EC 2.7.11.11]
* GNG12 (102951416): G protein subunit gamma 12 [K04347]
* PPP3CC (102949359): protein phosphatase 3 catalytic subunit gamma [K04348; EC 3.1.3.16]
* PPP3CA (102952632): protein phosphatase 3 catalytic subunit alpha [K04348; EC 3.1.3.16]
* PPP3CB (102963447): protein phosphatase 3 catalytic subunit beta [K04348; EC 3.1.3.16]
* PPP2R2D (102949872): protein phosphatase 2 regulatory subunit Bdelta [K04354]
* PPP2R2B (102951261): protein phosphatase 2 regulatory subunit Bbeta [K04354]
* PPP2R2A (102952971): protein phosphatase 2 regulatory subunit Balpha [K04354]
* PPP2R2C (102970289): protein phosphatase 2 regulatory subunit Bgamma [K04354]
* ATF4 (102950077): activating transcription factor 4 [K04374]
* FOS (102952769): Fos proto-oncogene, AP-1 transcription factor subunit [K04379]
* PPP2CA (102954008): protein phosphatase 2 catalytic subunit alpha [K04382; EC 3.1.3.16]
* PPP2CB (102956715): protein phosphatase 2 catalytic subunit beta [K04382; EC 3.1.3.16]
* ARRB1 (102950573): arrestin beta 1 [K04439]
* ARRB2 (102970356): arrestin beta 2 [K04439]
* MAPK8 (102950880): mitogen-activated protein kinase 8 [K04440; EC 2.7.11.24]
* MAPK10 (102959159): mitogen-activated protein kinase 10 [K04440; EC 2.7.11.24]
* MAPK9 (102963096): mitogen-activated protein kinase 9 [K04440; EC 2.7.11.24]
* MAPK12 (102960306): mitogen-activated protein kinase 12 [K04441; EC 2.7.11.24]
* MAPK11 (102960590): mitogen-activated protein kinase 11 [K04441; EC 2.7.11.24]
* MAPK13 (102968191): mitogen-activated protein kinase 13 [K04441; EC 2.7.11.24]
* MAPK14 (102968482): mitogen-activated protein kinase 14 [K04441; EC 2.7.11.24]
* ATF2 (102954603): activating transcription factor 2 [K04450]
* AKT3 (102952603): AKT serine/threonine kinase 3 [K04456; EC 2.7.11.1]
* AKT2 (102954757): AKT serine/threonine kinase 2 [K04456; EC 2.7.11.1]
* CAMK2D (102950197): calcium/calmodulin dependent protein kinase II delta [K04515; EC 2.7.11.17]
* CAMK2G (102957556): calcium/calmodulin dependent protein kinase II gamma [K04515; EC 2.7.11.17]
* CAMK2B (102964851): calcium/calmodulin dependent protein kinase II beta [K04515; EC 2.7.11.17]
* CAMK2A (102966494): calcium/calmodulin dependent protein kinase II alpha [K04515; EC 2.7.11.17]
* GNAO1 (102958483): G protein subunit alpha o1 [K04534]
* GNB1 (102950533): G protein subunit beta 1 [K04536]
* GNB2 (102955271): G protein subunit beta 2 [K04537]
* GNB4 (102963895): G protein subunit beta 4 [K04538]
* GNB5 (102954935): G protein subunit beta 5 [K04539]
* GNG3 (102968307): G protein subunit gamma 3 [K04540]
* GNG4 (102953604): G protein subunit gamma 4 [K04541]
* GNG7 (102963799): G protein subunit gamma 7 [K04543]
* GNG10 (102956095): G protein subunit gamma 10 [K04545]
* GNG11 (102972135): G protein subunit gamma 11 [K04546]
* GNG13 (102949358): G protein subunit gamma 13 [K04547]
* GNGT1 (102972425): G protein subunit gamma transducin 1 [K04548]
* GNGT2 (102967045): G protein subunit gamma transducin 2 [K04549]
* GNAI3 (102951159): G protein subunit alpha i3 [K04630]
* GNAI1 (102954501): G protein subunit alpha i1 [K04630]
* GNAI2 (102962946): G protein subunit alpha i2 [K04630]
* GNAS (102964541): GNAS complex locus [K04632]
* GNAL (102952450): guanine nucleotide-binding protein G(olf) subunit alpha [K04633]
* GNAQ (102954227): G protein subunit alpha q [K04634]
* SCN1A (102951441): voltage-gated sodium channel type I alpha [K04833]
* CACNA1B (102954775): calcium voltage-gated channel subunit alpha1 B [K04849]
* CACNA1C (102956322): calcium voltage-gated channel subunit alpha1 C [K04850]
* CACNA1D (102958456): calcium voltage-gated channel subunit alpha1 D [K04851]
* ITPR1 (102963245): inositol 1,4,5-trisphosphate receptor type 1 [K04958]
* ITPR2 (102971840): inositol 1,4,5-trisphosphate receptor type 2 [K04959]
* ITPR3 (102967639): inositol 1,4,5-trisphosphate receptor type 3 [K04960]
* 102959759: G protein-activated inward rectifier potassium channel 1 [K04997]
* KCNJ5 (102965302): potassium voltage-gated channel subfamily J member 5 [K04999]
* 102966763: G protein-activated inward rectifier potassium channel 2 [K05000]
* SLC6A3 (102971363): solute carrier family 6 (neurotransmitter transporter, dopamine) member 3 [K05036]
* GRIA1 (102972816): glutamate ionotropic receptor AMPA type subunit 1 [K05197]
* GRIA2 (102971505): glutamate ionotropic receptor AMPA type subunit 2 [K05198]
* GRIA3 (102957336): glutamate ionotropic receptor AMPA type subunit 3 [K05199]
* GRIA4 (102966894): glutamate ionotropic receptor AMPA type subunit 4 [K05200]
* GRIN2A (102969126): glutamate ionotropic receptor NMDA type subunit 2A [K05209]
* GRIN2B (102962401): glutamate ionotropic receptor NMDA type subunit 2B [K05210]
* DRD5 (102966790): dopamine receptor D5 [K05840]
* PLCB2 (102959485): phospholipase C beta 2 [K05858; EC 3.1.4.11]
* PLCB4 (102960646): phospholipase C beta 4 [K05858; EC 3.1.4.11]
* PLCB1 (102961121): phospholipase C beta 1 [K05858; EC 3.1.4.11]
* PLCB3 (102961437): phospholipase C beta 3 [K05858; EC 3.1.4.11]
* CREB1 (102971333): cAMP responsive element binding protein 1 [K05870]
* PPP1CC (102948702): protein phosphatase 1 catalytic subunit gamma [K06269; EC 3.1.3.16]
* PPP1CB (102970154): protein phosphatase 1 catalytic subunit beta [K06269; EC 3.1.3.16]
* PPP1CA (107180886): protein phosphatase 1 catalytic subunit alpha [K06269; EC 3.1.3.16]
* GNB3 (102953535): G protein subunit beta 3 [K07825]
* GNG2 (102962902): G protein subunit gamma 2 [K07826]
* ADCY5 (102969833): adenylate cyclase 5 [K08045; EC 4.6.1.1]
* SLC18A2 (102970532): MFS transporter, DHA1 family, solute carrier family 18 (vesicular amine transporter), member A1/2 [K08155]
* SLC18A1 (102970567): MFS transporter, DHA1 family, solute carrier family 18 (vesicular amine transporter), member A1/2 [K08155]
* GSK3A (102954186): glycogen synthase kinase 3 alpha [K08822; EC 2.7.11.26]
* CREB5 (102972337): cAMP responsive element binding protein 5 [K09047]
* CREB3L2 (102949496): cAMP responsive element binding protein 3 like 2 [K09048]
* CREB3L1 (102949885): cAMP responsive element binding protein 3 like 1 [K09048]
* CREB3 (102950730): cAMP responsive element binding protein 3 [K09048]
* CREB3L4 (102954009): cAMP responsive element binding protein 3 like 4 [K09048]
* CREB3L3 (102956516): cAMP responsive element binding protein 3 like 3 [K09048]
* ATF6B (102965640): activating transcription factor 6 beta [K09049]
* KIF5B (102965837): kinesin family member 5B [K10396; EC 5.6.1.3]
* KIF5A (102967932): kinesin family member 5A [K10396; EC 5.6.1.3]
* KIF5C (102971278): kinesin family member 5C [K10396; EC 5.6.1.3]
* PPP2R3C (102956705): protein phosphatase 2 regulatory subunit B''gamma [K11583]
* PPP2R3A (102964542): protein phosphatase 2 regulatory subunit B''alpha [K11583]
* PPP2R5E (102949460): protein phosphatase 2 regulatory subunit B'epsilon [K11584]
* PPP2R5A (102951047): protein phosphatase 2 regulatory subunit B'alpha [K11584]
* PPP2R5B (102952197): protein phosphatase 2 regulatory subunit B'beta [K11584]
* PPP2R5C (102954989): protein phosphatase 2 regulatory subunit B'gamma [K11584]
* PPP2R5D (102959589): protein phosphatase 2 regulatory subunit B'delta [K11584]
* CALY (102953678): calcyon neuron specific vesicular protein [K15493]
* PPP1R1B (102962065): protein phosphatase 1 regulatory inhibitor subunit 1B [K15494]
* PRKCB (102952814): protein kinase C beta [K19662; EC 2.7.11.13]
* PRKCG (102956490): protein kinase C gamma [K19663; EC 2.7.11.13]
